Pathway: Biotin metabolism - Hymenobacter qilianensis
KEGG pathway hqi00780
Organism: Hymenobacter qilianensis (Prokaryotes > Bacteria > Bacteroidota > Hymenobacter)
Projected from a reference pathway through KEGG orthologs, so not all of it need apply to this organism.
Class: Metabolism > Metabolism of cofactors and vitamins

Biotin (vitamin H or vitamin B7) is the essential cofactor of biotin-dependent carboxylases, such as pyruvate carboxylase and acetyl-CoA carboxylase. Mammals cannot synthesize biotin, while in bacteria, fungi, and plants it is synthesized from pimelate thioester through different pathways. In E. coli and many organisms, pimelate thioester is derived from malonyl-ACP. The pathway starts with the methylation to malonyl-ACP methyl ester, followed by the fatty acid chain elongation cycle to form pimeloyl-ACP methyl ester, which is then demethylated to form pimeloyl-ACP. Pimeloyl-ACP is converted to biotin through the final four steps in the biotin bicyclic ring assembly, which are conserved among biotin-producing organisms. In B. subtilis, biotin is derived from pimeloyl-ACP formed by oxidative cleavage of long-chain acyl-ACPs. Some bacteria synthesize biotin from pimeloyl-CoA derived from pimelate. Biotin is covalently attached to biotin-dependent carboxylase by biotin protein ligase, also known as holocarboxylase synthase in mammals, to form an active holocarboxylase. After degradation of the biotinylated carboxylase into biocytin, it is further degraded by biotinidase to release free biotin, which is recycled in holocarboxylase synthesis. Biotin is catabolized by beta-oxidation of the valeric acid side chain or oxidation of sulfur in the heterocyclic ring.

## Pimeloyl-ACP biosynthesis, BioC-BioH pathway, malonyl-ACP => pimeloyl-ACP (module M00572, partly present)
1) Malonyl-[acyl-carrier protein] => Malonyl-[acp] methyl ester. Reaction R09543. No gene is listed for this step.
2) Malonyl-[acp] methyl ester => 3-Ketoglutaryl-[acp] methyl ester. Malonyl-[acp] methyl ester + Malonyl-[acyl-carrier protein] <=> 3-Ketoglutaryl-[acp] methyl ester + CO2 + Acyl-carrier protein (R10115, EC 2.3.1.179). Catalysed by 3-oxoacyl-[acyl-carrier-protein] synthase II: fabF (H9L05_02685).
3) 3-Ketoglutaryl-[acp] methyl ester => 3-Hydroxyglutaryl-[acp] methyl ester. 3-Ketoglutaryl-[acp] methyl ester + NADPH + H+ <=> 3-Hydroxyglutaryl-[acp] methyl ester + NADP+ (R10116, EC 1.1.1.100). Catalysed by 3-oxoacyl-[acyl-carrier protein] reductase: fabG (H9L05_01510).
4) 3-Hydroxyglutaryl-[acp] methyl ester => Enoylglutaryl-[acp] methyl ester. Reaction R10117. No gene is listed for this step.
5) Enoylglutaryl-[acp] methyl ester => Glutaryl-[acp] methyl ester. Enoylglutaryl-[acp] methyl ester + NADPH + H+ <=> Glutaryl-[acp] methyl ester + NADP+ (R10118, EC 1.3.1.10). Catalysed by enoyl-[acyl-carrier protein] reductase I: H9L05_02150.
6) Glutaryl-[acp] methyl ester => 3-Ketopimeloyl-[acp] methyl ester. Glutaryl-[acp] methyl ester + Malonyl-[acyl-carrier protein] <=> 3-Ketopimeloyl-[acp] methyl ester + CO2 + Acyl-carrier protein (R10119, EC 2.3.1.179). Catalysed by 3-oxoacyl-[acyl-carrier-protein] synthase II: fabF.
7) 3-Ketopimeloyl-[acp] methyl ester => 3-Hydroxypimeloyl-[acp] methyl ester. 3-Ketopimeloyl-[acp] methyl ester + NADPH + H+ <=> 3-Hydroxypimeloyl-[acp] methyl ester + NADP+ (R10120, EC 1.1.1.100). Catalysed by 3-oxoacyl-[acyl-carrier protein] reductase: fabG.
8) 3-Hydroxypimeloyl-[acp] methyl ester => Enoylpimeloyl-[acp] methyl ester. Reaction R10121. No gene is listed for this step.
9) Enoylpimeloyl-[acp] methyl ester => Pimeloyl-[acyl-carrier protein] methyl ester. Enoylpimeloyl-[acp] methyl ester + NADPH + H+ <=> Pimeloyl-[acyl-carrier protein] methyl ester + NADP+ (R10122, EC 1.3.1.10). Catalysed by enoyl-[acyl-carrier protein] reductase I: H9L05_02150.
10) Pimeloyl-[acyl-carrier protein] methyl ester => Pimeloyl-[acyl-carrier protein]. Reaction R09725. No gene is listed for this step.

## Further reactions
  Dethiobiotin => Biotin. Dethiobiotin + Sulfur donor + 2 S-Adenosyl-L-methionine + 2 e- + 2 H+ <=> Biotin + 2 L-Methionine + 2 5'-Deoxyadenosine (R01078, EC 2.8.1.6). Catalysed by biotin synthase: bioB (H9L05_00405).
  Biotin => Biotinyl-5'-AMP. ATP + Biotin <=> Diphosphate + Biotinyl-5'-AMP (R01074, EC 6.3.4.15). Catalysed by BirA family transcriptional regulator, biotin operon repressor / biotin---[acetyl-CoA-carboxylase] ligase: H9L05_11085.
  Biotinyl-5'-AMP => Holo-[carboxylase]. Biotinyl-5'-AMP + Apo-[carboxylase] <=> AMP + Holo-[carboxylase] (R05145, EC 6.3.4.15). Catalysed by BirA family transcriptional regulator, biotin operon repressor / biotin---[acetyl-CoA-carboxylase] ligase: H9L05_11085.
